Protein glycosylation in Trypanosoma conorhini

Class: Protein modification. Proteins placed by automatic annotation (unreviewed entries).

Member: UDP-N-acetylglucosamine--dolichyl-phosphate N-acetylglucosaminephosphotransferase (EC 2.7.8.15). Genes: Tco025E_00645 (A0A3R7M5R6)
  a di-trans,poly-cis-dolichyl phosphate + UDP-N-acetyl-alpha-D-glucosamine = an N-acetyl-alpha-D-glucosaminyl-diphospho-di-trans,poly-cis-dolichol + UMP [RHEA:13289]
Member: dolichyl-phosphate beta-D-mannosyltransferase (EC 2.4.1.83). Genes: Tco025E_02939 (A0A3R7S7B6)
  a di-trans,poly-cis-dolichyl phosphate + GDP-alpha-D-mannose = a di-trans,poly-cis-dolichyl beta-D-mannosyl phosphate + GDP [RHEA:21184]
Member: dolichyl-diphosphooligosaccharide--protein glycotransferase (EC 2.4.99.18). Genes: Tco025E_07342 (A0A3R7M247), Tco025E_07343 (A0A422NQ88)
  a di-trans,poly-cis-dolichyl diphosphooligosaccharide + L-asparaginyl-[protein] = N(4)-(oligosaccharide-(1->4)-N-acetyl-beta-D-glucosaminyl-(1->4)-N-acetyl-beta-D-glucosaminyl)-L-asparaginyl-[protein] + a di-trans,poly-cis-dolichyl diphosphate + H(+) [RHEA:22980]
Member: GDP-Man:Man1GlcNAc2-PP-dolichol alpha-1,3-mannosyltransferase (EC 2.4.1.132); GDP-Man:Man2GlcNAc2-PP-dolichol alpha-1,6-mannosyltransferase (EC 2.4.1.257). Genes: Tco025E_05366 (A0A422PEU6)
  a beta-D-Man-(1->4)-beta-D-GlcNAc-(1->4)-alpha-D-GlcNAc-diphospho-di-trans,poly-cis-dolichol + GDP-alpha-D-mannose = an alpha-D-Man-(1->3)-beta-D-Man-(1->4)-beta-D-GlcNAc-(1->4)-alpha-D-GlcNAc-diphospho-di-trans,poly-cis-dolichol + GDP + H(+) [RHEA:29515]
  an alpha-D-Man-(1->3)-beta-D-Man-(1->4)-beta-D-GlcNAc-(1->4)-alpha-D-GlcNAc-diphospho-di-trans,poly-cis-dolichol + GDP-alpha-D-mannose = an alpha-D-Man-(1->3)-[alpha-D-Man-(1->6)]-beta-D-Man-(1->4)-beta-D-GlcNAc-(1->4)-alpha-D-GlcNAc-diphospho-di-trans,poly-cis-dolichol + GDP + H(+) [RHEA:29519]
Member: GDP-Man:Man3GlcNAc2-PP-dolichol alpha-1,2-mannosyltransferase (EC 2.4.1.131). Genes: Tco025E_04270 (A0A422PML1)
  an alpha-D-Man-(1->3)-[alpha-D-Man-(1->6)]-beta-D-Man-(1->4)-beta-D-GlcNAc-(1->4)-alpha-D-GlcNAc-diphospho-di-trans,poly-cis-dolichol + 2 GDP-alpha-D-mannose = an alpha-D-Man-(1->2)-alpha-D-Man-(1->2)-alpha-D-Man-(1->3)-[alpha-D-Man-(1->6)]-beta-D-Man-(1->4)-beta-D-GlcNAc-(1->4)-alpha-D-GlcNAc-diphospho-di-trans,poly-cis-dolichol + 2 GDP + 2 H(+) [RHEA:29523]
Member: dolichyl-P-Man:Man7GlcNAc2-PP-dolichol alpha-1,6-mannosyltransferase (EC 2.4.1.260). Genes: Tco025E_08426 (A0A3R7MGR9)
  an alpha-D-Man-(1->2)-alpha-D-Man-(1->2)-alpha-D-Man-(1->3)-[alpha-D-Man-(1->2)-alpha-D-Man-(1->3)-alpha-D-Man-(1->6)]-beta-D-Man-(1->4)-beta-D-GlcNAc-(1->4)-alpha-D-GlcNAc-diphospho-di-trans,poly-cis-dolichol + a di-trans,poly-cis-dolichyl beta-D-mannosyl phosphate = an alpha-D-Man-(1->2)-alpha-D-Man-(1->2)-alpha-D-Man-(1->3)-[alpha-D-Man-(1->2)-alpha-D-Man-(1->3)-[alpha-D-Man-(1->6)]-alpha-D-Man-(1->6)]-beta-D-Man-(1->4)-beta-D-GlcNAc-(1->4)-alpha-D-GlcNAc-diphospho-di-trans,poly-cis-dolichol + a di-trans,poly-cis-dolichyl phosphate + H(+) [RHEA:29535]
Other members. Genes: Tco025E_04518 (A0A3R7KZX9), Tco025E_08670 (A0A422N6N0), Tco025E_07292 (A0A422NQR4), Tco025E_06675 (A0A422P0J3), Tco025E_03171 (A0A422PWQ6), Tco025E_01857 (A0A422Q7F7)
